Organism: Zostera marina
Source: MapMan bin assignment (PLAZA 5.0)

Genes assigned to this bin (1):
- Zosma06g11170

MapMan bin: Vesicle trafficking > post-Golgi trafficking > vesicle tethering > Golgin-mediated tethering > golgin (GC3/GC4)
Identifier: 22.3.4.10.5
Parent bin: Vesicle trafficking > post-Golgi trafficking > vesicle tethering > Golgin-mediated tethering
